Peptidyl-diphthamide biosynthesis in Candidatus Nitrosocosmicus franklandianus

Class: Protein modification. Proteins placed by automatic annotation (unreviewed entries).

Member: 2-(3-amino-3-carboxypropyl)histidine synthase (EC 2.5.1.108). Genes: NFRAN_1881 (A0A484IAD3)
  L-histidyl-[translation elongation factor 2] + S-adenosyl-L-methionine = 2-[(3S)-amino-3-carboxypropyl]-L-histidyl-[translation elongation factor 2] + S-methyl-5'-thioadenosine + H(+) [RHEA:36783]
Other members. Genes: NFRAN_2992 (A0A484II29)
